IMP biosynthesis via salvage pathway in Mycoplasmopsis bovigenitalium 51080

Class: Purine metabolism. Proteins placed by automatic annotation (unreviewed entries).

Sub-pathway: IMP from hypoxanthine
Step 1 of 1: hypoxanthine phosphoribosyltransferase (EC 2.4.2.8). Genes: hpt (MBVG_1090, N9VF51)
  GMP + diphosphate = guanine + 5-phospho-alpha-D-ribose 1-diphosphate [RHEA:25424]
  IMP + diphosphate = hypoxanthine + 5-phospho-alpha-D-ribose 1-diphosphate [RHEA:17973]
